One subsystem of EMBL GEMs Acidovorax temperans KY4, a genome-scale metabolic model of Acidovorax temperans KY4: 25 reactions and 25 genes.
The model file names no subsystems; reactions are grouped by the subsystem or pathway that their identifiers have in BiGG, VMH, KEGG or MetaCyc, so a group may be only a fragment of its pathway.

- 5-amino-1-(5-phospho-D-ribosyl)imidazole-4-carboxylate <-> 5-phosphoribosyl-5-carboxyaminoimidazole in the cytosol. Phosphoribosylaminoimidazole carboxylase (mutase rxn) (EC 5.4.99.18), encoded by WP_044399056.1.
- L-Aspartate + Carbamoyl phosphate -> N-Carbamoyl-L-aspartate + H+ + Phosphate in the cytosol. Aspartate carbamoyltransferase (EC 2.1.3.2), encoded by PQV96_RS16205 [WP_044398807_1].
- (S)-Dihydroorotate + H2O <-> N-Carbamoyl-L-aspartate + H+ in the cytosol. Dihydroorotase (EC 3.5.2.3), encoded by WP_044397756.1 or WP_044398657.1 or PQV96_RS16200 [WP_044398804_1].
- ATP + L-Glutamine + H2O + UTP -> ADP + CTP + L-Glutamate + 2 H+ + Phosphate in the cytosol. CTP synthase (glutamine) (EC 6.3.4.2), encoded by WP_044401456.1.
- (S)-Dihydroorotate + Ubiquinone-8 -> Orotate + Ubiquinol-8 in the cytosol. Dihydoorotic acid dehydrogenase (quinone8), encoded by WP_044403029.1.
- Orotidine 5'-phosphate + Diphosphate <-> Orotate + 5-Phospho-alpha-D-ribose 1-diphosphate in the cytosol. Orotate phosphoribosyltransferase (EC 2.4.2.10), encoded by WP_044395409.1.
- L-Glutamine + H2O + 5-Phospho-alpha-D-ribose 1-diphosphate -> L-Glutamate + Diphosphate + 5-Phospho-beta-D-ribosylamine in the cytosol. Glutamine phosphoribosyldiphosphate amidotransferase (EC 2.4.2.14), encoded by WP_044400476.1.
- ATP + Glycine + 5-Phospho-beta-D-ribosylamine <-> ADP + N1-(5-Phospho-D-ribosyl)glycinamide + H+ + Phosphate in the cytosol. Phosphoribosylglycinamide synthase (EC 6.3.4.13), encoded by WP_044394834.1.
- 10-Formyltetrahydrofolate + N1-(5-Phospho-D-ribosyl)glycinamide <-> N2-Formyl-N1-(5-phospho-D-ribosyl)glycinamide + H+ + 5,6,7,8-Tetrahydrofolate in the cytosol. Phosphoribosylglycinamide formyltransferase (EC 2.1.2.2), encoded by WP_044395939.1.
- ATP + N2-Formyl-N1-(5-phospho-D-ribosyl)glycinamide + L-Glutamine + H2O -> ADP + 2-(Formamido)-N1-(5-phospho-D-ribosyl)acetamidine + L-Glutamate + H+ + Phosphate in the cytosol. Phosphoribosylformylglycinamidine synthase (EC 6.3.5.3), encoded by WP_044399682.1.
- ATP + 2-(Formamido)-N1-(5-phospho-D-ribosyl)acetamidine -> ADP + 5-amino-1-(5-phospho-D-ribosyl)imidazole + 2 H+ + Phosphate in the cytosol. Phosphoribosylaminoimidazole synthase (EC 6.3.3.1), encoded by purM [WP_044398156_1].
- 5-amino-1-(5-phospho-D-ribosyl)imidazole + ATP + Bicarbonate -> 5-phosphoribosyl-5-carboxyaminoimidazole + ADP + H+ + Phosphate in the cytosol. Phosphoribosylaminoimidazole carboxylase (EC 6.3.4.18), encoded by WP_044399055.1.
- 10-Formyltetrahydrofolate + 5-Amino-1-(5-Phospho-D-ribosyl)imidazole-4-carboxamide <-> 5-Formamido-1-(5-phospho-D-ribosyl)imidazole-4-carboxamide + 5,6,7,8-Tetrahydrofolate in the cytosol. Phosphoribosylaminoimidazolecarboxamide formyltransferase (EC 2.1.2.3), encoded by WP_044398869.1.
- H2O + IMP <-> 5-Formamido-1-(5-phospho-D-ribosyl)imidazole-4-carboxamide in the cytosol. IMP cyclohydrolase (EC 3.5.4.10), encoded by WP_044398869.1.
- ATP + Formate + N1-(5-Phospho-D-ribosyl)glycinamide -> ADP + N2-Formyl-N1-(5-phospho-D-ribosyl)glycinamide + H+ + Phosphate in the cytosol. GAR transformylase-T (EC 2.1.2.-), encoded by WP_044395583.1.
- (S)-Dihydroorotate + Menaquinone 8 -> Menaquinol 8 + Orotate in the cytosol. Dihydroorotic acid (menaquinone-8), encoded by WP_044403029.1.
- (S)-Dihydroorotate + O2 -> Hydrogen peroxide + Orotate in the cytosol. Dihydoorotic acid dehydrogenase  irreversible (EC 1.3.99.11), encoded by WP_044403029.1.
- H+ + Orotidine 5'-phosphate -> CO2 + UMP in the cytosol. Orotidine-5'-phosphate decarboxylase (EC 4.1.1.23), encoded by WP_044394975.1.
- 5-amino-1-(5-phospho-D-ribosyl)imidazole-4-carboxylate + L-Aspartate + ATP -> (S)-2-[5-Amino-1-(5-phospho-D-ribosyl)imidazole-4-carboxamido]succinate + ADP + H+ + Phosphate in the cytosol. Phosphoribosylaminoimidazolesuccinocarboxamide synthase (EC 6.3.2.6), encoded by WP_044399082.1.
- (S)-2-[5-Amino-1-(5-phospho-D-ribosyl)imidazole-4-carboxamido]succinate <-> 5-Amino-1-(5-Phospho-D-ribosyl)imidazole-4-carboxamide + Fumarate in the cytosol. Adenylosuccinate lyase (EC 4.3.2.2), encoded by WP_044395144.1.
- N6-(1,2-Dicarboxyethyl)-AMP <-> AMP + Fumarate in the cytosol. Adenylsuccinate lyase (EC 4.3.2.2), encoded by WP_044395144.1.
- L-Aspartate + GTP + IMP -> N6-(1,2-Dicarboxyethyl)-AMP + GDP + 2 H+ + Phosphate in the cytosol. Adenylosuccinate synthase (EC 6.3.4.4), encoded by WP_044400007.1.
- GMP + 2 H+ + NADPH -> IMP + NADP+ + Ammonium in the cytosol. GMP reductase (EC 1.7.1.7), encoded by PQV96_RS14330 [WP_044395995_1].
- H2O + IMP + NAD+ -> H+ + NADH + Xanthosine 5'-phosphate in the cytosol. IMP dehydrogenase (EC 1.1.1.205), encoded by WP_044400896.1 or WP_044401122.1 or WP_044402758.1.
- ATP + L-Glutamine + H2O + Xanthosine 5'-phosphate -> AMP + L-Glutamate + GMP + 2 H+ + Diphosphate in the cytosol. GMP synthase (EC 6.3.5.2), encoded by WP_044400899.1.

Genes: WP_044395144.1, WP_044400007.1, WP_044398869.1, WP_044399055.1, WP_044399056.1, PQV96_RS16205, WP_044401456.1, WP_044403029.1, WP_044397756.1, WP_044398657.1, PQV96_RS16200, WP_044395939.1, WP_044395583.1, WP_044400476.1, PQV96_RS14330, WP_044400899.1, WP_044400896.1, WP_044401122.1, WP_044402758.1, WP_044394975.1, WP_044395409.1, WP_044394834.1, purM, WP_044399082.1, WP_044399682.1

Subsystem: Purine and Pyrimidine Biosynthesis